Organism: Quadrisphaera setariae. Proteins placed by automatic annotation (unreviewed entries).

Other members. Genes: FMM08_13055 (A0A5C8ZCT2)

Pathway: phytoene biosynthesis (carotenoid biosynthesis) in Quadrisphaera setariae.
